Organism: Setaria viridis
Source: MapMan bin assignment (PLAZA 5.0)

Genes assigned to this bin (1):
- LOC117854671 (alkaline ceramidase TOD1)

MapMan bin: Lipid metabolism > lipid degradation > sphingolipid degradation > ceramidase activities > alkaline ceramidase (TOD1)
Identifier: 5.7.5.2.3
Parent bin: Lipid metabolism > lipid degradation > sphingolipid degradation > ceramidase activities
